Gluconeogenesis in Arachis duranensis

Class: Carbohydrate biosynthesis. Proteins placed by automatic annotation (unreviewed entries).

Member: phosphoenolpyruvate carboxykinase (ATP) (EC 4.1.1.49). Genes: LOC107461046 (A0A6P4BTM5), LOC107487214 (A0A6P4DDM5)
  oxaloacetate + ATP = phosphoenolpyruvate + ADP + CO2 [RHEA:18617]
